Mesodermal commitment pathway
Bos taurus pathway, WikiPathways WP2857
This pathway was inferred from Homo sapiens pathway WP2857.gpml (WP2857_r137825) with a 94.0% conversion rate.
Classified as: regulatory pathway

Model depicting mesodermal specification based on the literature and highly enriched gene expression profiles via comparison across dozens of independent induced and embryonic pluripotent stem cell lines, following differentiation to multiple lineages (ectoderm, mesoderm, endoderm, embryoid body). The underlying genomic data can be obtained from www.synapse.org.

Proteins on this pathway have targeted assays available via the CPTAC Assay Portal.

Developed using Gene Ontology mesoderm process associated genes and interactions from the software NetPerspective (AltAnalyze). A preliminary layout was obtained using the exported SIF file in Cytoscape's Cerebral plugin.

Interactions:
- INHBA -- WNT3A
- INHBA leads to BMP4
- INHBA inhibits NODAL
- INHBA leads to ACVR2A
- INHBA leads to ACVR2B
- INHBA leads to ACVR1
- WNT3A leads to DKK1
- DKK1 leads to WNT3
- WNT3 leads to DKK1
- WNT3 leads to (FZD4, FZD5, FZD8)
- (FZD4, FZD5, FZD8) leads to T (dashed line; PMID 10617567)
- WNT3 needs T
- (ZIC2, TRIM28, MEIS1, ADAM19, FOXA2, MSGN1, FGF8, AXIN2) needs T (PMID 10617567)
- (ZIC2, TRIM28, MEIS1, ADAM19, FOXA2, MSGN1, FGF8, AXIN2) leads to Mesoderm Specification
- BMP4 leads to BMPR1A
- BMP4 leads to BMPR2
- BMP4 -- SMAD1
- BMPR1A leads to BMPR2
- BMPR1A leads to ACVR1
- BMPR1A leads to SMAD1
- BMPR2 leads to BMP4
- BMPR2 leads to BMPR1A
- BMPR2 -- ACVR1
- BMPR2 leads to SMAD1
- ACVR1 -- ACVR2A
- ACVR1 leads to BMPR1A
- ACVR1 -- BMPR2
- ACVR1 -- SMAD3
- ACVR1 leads to SMAD1
- ACVR1 leads to SMAD2
- ACVR2A -- ACVR1
- SMAD3 leads to BMP7
- SMAD3 -- EPB41L5
- SMAD3 -- YAP1
- SMAD3 leads to SMAD1
- SMAD3 leads to AXIN1
- SMAD3 leads to SMAD2
- SMAD3 -- SMAD4
- SMAD3 leads to SNAI1
- BMP7 leads to ACVR2A
- BMP7 leads to BMPR1A
- BMP7 leads to BMPR2
- BMP7 -- ACVR2B
- BMP7 leads to ACVR1
- BMP7 -- SMAD1
- ACVR2B -- SMAD2
- SMAD2 -> NODAL (transcription/translation)
- SMAD2 -- PRKAR1A
- SMAD2 -- SMAD3
- SMAD2 -- EPB41L5
- SMAD2 -- YAP1
- SMAD2 -- SMAD1
- SMAD2 leads to FOXH1
- SMAD2 leads to LEF1
- SMAD2 leads to NANOG
- NODAL leads to ACVR2A
- NODAL leads to ACVR2B
- NODAL -- SMAD2
- PRKAR1A leads to PRKACA
- PRKACA leads to RPL38
- PRKACA leads to PRKAR1A
- PRKACA leads to HAND1
- YAP1 -- TEAD1
- YAP1 -- SMAD2
- TEAD1 -- YAP1
- TEAD1 -- SRF
- SRF leads to HMGA2
- HMGA2 -- SMAD1
- SMAD1 leads to SMAD3
- SMAD1 -- YAP1
- SMAD1 -- SMAD2
- SMAD1 -- SMAD4
- SMAD4 -- SMAD3
- SMAD4 -- SMAD1
- SMAD4 -- SMAD2
- SMAD4 -- SNAI1
- SMAD4 leads to LEF1
- SMAD4 leads to TCF7L1
- LEF1 -- SMAD3
- LEF1 leads to NANOG
- NANOG -> NODAL (transcription/translation)
- NANOG -> EOMES (transcription/translation)
- NANOG leads to GDF3
- NANOG leads to TBX3
- TBX3 -> KLF4 (transcription/translation)
- KLF4 -- SMAD3
- KLF4 -- SMAD2
- KLF4 leads to SRF
- TCF7L1 -> SNAI1 (transcription/translation)
- TCF7L1 -> NANOG (transcription/translation)
- FOXH1 -> NODAL (transcription/translation)
- FOXH1 -- SMAD3
- FOXH1 leads to SMAD2
- FOXH1 -- SMAD4
- AXIN1 -- SMAD3
- AXIN1 -- HTT
- HTT leads to SETD2
- SETD2 -- SMAD3
- SETD2 leads to HTT
- NOG inhibits AMH
- NOG leads to BMP4
- NOG inhibits BMP7
- AMH leads to BMPR2
- TWSG1 leads to CHRD
- TWSG1 leads to BMP4
- TWSG1 leads to BMP7
- CHRD inhibits AMH
- CHRD leads to BMP4
- CHRD inhibits BMP7
- FGFR1 -- JAK2
- FGFR1 leads to SNAI1
- bta-mir-125b-1 inhibits (POU5F1, NANOG) (dashed line; PMID 22545159)
- (bta-mir-200a, MIR141-5p) inhibits MIR200A and MIR141 Targets (Induced in Endoderm) (KLF5, PAX6, ARID5B, HNF4A, GATA6, FOXC1, FOXA1, PITX2, FOXA2, RARB, BHLHE40, GATA3, SOX17)
- MIR653 inhibits MIR653 Targets (Induced in Stem Cells) (PLCH1, WDFY2, SESN1, DDAH1, PBX1, PARP8, HPRT1, TCF4, ACACA, TRERF1)
- MIR653 inhibits MIR653 Targets (Induced in Ectoderm) (WDFY2, PARP8, RGS10, CUL4B, SESN1, SCHIP1, PLCH1, TRIM5, CEP250, PBX1, SLC2A12, EMSY, ATP8B2, HPRT1, VAV3, TCF4)
- MIR372 inhibits MIR372 Targets (Induced in Stem Cells) (WDCP, CSRP2, CCND1, CCDC6, ASCC3, CCDC88A, ARL4A, C6orf201)
- MIR372 inhibits MIR372 Targets (Induced in Ectoderm) (ATP8B2, CEP250, EMSY, C8H9orf72, CSRP2, ARL4A, CCND1)
- MIR373 inhibits MIR373 Targets (Induced in Ectoderm) (ZNF462, ELP4, PHF6, TOX3, EMSY)
- MIR373 inhibits MIR373 Targets (Induced in Stem Cells)
- TEAD2 -- YAP1
- LATS1 leads to YAP1
- MACF1 -- AXIN1
- PPP2CA -- AXIN1
- MIR375 inhibits MIR375 Targets (Induced in Ectoderm) (PIAS1, NLK, BCORL1, DIP2A, AHDC1, CRTC1, ELK4, PBX3, ZFHX4)
- MIR375 inhibits MIR375 Targets (Induced in Stem Cells) (UBR5, SOX21, C1QBP, ZIC3, TRIM71, DNMT3B, WDHD1, JARID2, CTBP2, MTF2, ZIC5, AEBP2, NCAPG2, ZNF281, GRHL2, TET1)
- bta-mir-302c (MIR302C) inhibits (LEFTY1, LEFTY2) (PMID 21266536)
- (LEFTY1, LEFTY2) inhibits NODAL
- EXT1 -- EXT2
- (EXT1, EXT2) leads to Mesoderm Specification
- SMAD6 inhibits TBX6 (PMID 19561075)
- TBX6 leads to DLL1
- TBX6 leads to HES7 (PMID 11260262)
- TBX6 inhibits SOX2 (PMID 21331042)
- DLL1 leads to Mesoderm Specification (PMID 15986483)
- HES7 inhibits Ectoderm Specification
- SOX2 leads to Ectoderm Specification
- FOXC1 leads to TBX1
- TBX1 inhibits SMAD1
- (LEFTY1, LEFTY2) needs SOX2
- (LEFTY1, LEFTY2) needs NFE2L2
- FOXC2 leads to TBX1
- KDM6A -- SRF
- MIXL1 leads to Mesoderm Specification

Genes and proteins (150): PIAS1, NLK, BCORL1, DIP2A, AHDC1, CRTC1, ELK4, PBX3, ZFHX4, PLCH1, WDFY2, WDCP, PRKACA, EOMES, NOG, GDF3, RARG, PARP8, TEAD2, NODAL, GRHL2, HES7, SMAD1, SESN1, RGS10, SMAD3, FOXC1, KLF5, JAK2, ZIC2, CSRP2, CUL4B, SMAD4, DLL1, YAP1, EXT1, DDAH1, TRIM28, ATP8B2, CCND1, PAX6, ASCC3, ZNF462, NABP2, MEIS1, BMP4, MIR302C, HTT, TEAD1, BMPR2, CEP250, EMSY, MACF1, PBX1, bta-mir-125b-1, ARID5B, TBX6, CCDC6, ELP4, ACVR2A, SCHIP1, HNF4A, ADAM19, C8H9orf72, TBX3, GATA6, TRIM5, SMAD6, WNT3A, TCF7L1, PHF6, FGFR1, LATS1, TBX1, CCDC88A, KDM6A, AXIN1, HPRT1, ARL4A, EPB41L5, MBTD1, BMP7, ACVR2B, NANOG, FOXA1, TCF4, SNAI1, FOXA2, TOX3, POU5F1, MIXL1, RPL38, SLC2A12, FOXH1, PITX2, CHRD, FOXC2, WNT3, ACACA, KLF4, SETD2, BMPR1A, TOX, INHBA, TRERF1, SOX2, MSGN1, LEF1, PRKAR1A, bta-mir-200a, HMGA2, SRF, TWSG1, HAND1, PPP2CA, ACVR1, SMAD2, DKK1, EXT2, RARB, LEFTY1, BHLHE40, VAV3, AMH, GATA3, MIR653, SOX17, LEFTY2, FZD4, FZD5, FZD8, FGF8, AXIN2, NFE2L2, MIR375, UBR5, SOX21, C1QBP, ZIC3, TRIM71, DNMT3B, WDHD1, JARID2, CTBP2, MTF2, ZIC5, AEBP2, NCAPG2, ZNF281, TET1

Diagram labels: Nucleus
References:
- Bessho Y et al. (2001) Hes7: a bHLH-type repressor gene regulated by Notch and expressed in the presomitic mesoderm. Genes Cells. PMID 11260262
- Yamaguchi TP et al. (1999) T (Brachyury) is a direct target of Wnt3a during paraxial mesoderm specification. Genes Dev. PMID 10617567
- Chen YL et al. (2009) Smad6 inhibits the transcriptional activity of Tbx6 by mediating its degradation. J Biol Chem. PMID 19561075
- Wong SS et al. (2012) miR-125b promotes early germ layer specification through Lin28/let-7d and preferential differentiation of mesoderm in embryonic stem cells. PLoS One. PMID 22545159
- Takemoto T et al. (2011) Tbx6-dependent Sox2 regulation determines neural or mesodermal fate in axial stem cells. Nature. PMID 21331042
- Barroso-delJesus A et al. (2011) The Nodal inhibitor Lefty is negatively modulated by the microRNA miR-302 in embryonic stem cells. FASEB J. PMID 21266536
- White PH et al. (2005) Dll1 is a downstream target of Tbx6 in the paraxial mesoderm. Genesis. PMID 15986483